Organism: Calamus simplicifolius
Source: MapMan bin assignment (PLAZA 5.0)

Genes assigned to this bin (160):
CALSI_Maker00000606, CALSI_Maker00001426, CALSI_Maker00002510, CALSI_Maker00002888, CALSI_Maker00003101, CALSI_Maker00003585, CALSI_Maker00004683, CALSI_Maker00004684, CALSI_Maker00004688, CALSI_Maker00004691, CALSI_Maker00004692, CALSI_Maker00004881, CALSI_Maker00005441, CALSI_Maker00005447, CALSI_Maker00005774, CALSI_Maker00007001, CALSI_Maker00007170, CALSI_Maker00007489, CALSI_Maker00007728, CALSI_Maker00008327, CALSI_Maker00008337, CALSI_Maker00008340, CALSI_Maker00008341, CALSI_Maker00008494, CALSI_Maker00008524,
CALSI_Maker00009105, CALSI_Maker00009910, CALSI_Maker00010070, CALSI_Maker00010354, CALSI_Maker00010673, CALSI_Maker00010982, CALSI_Maker00011151, CALSI_Maker00011217, CALSI_Maker00011962, CALSI_Maker00012004, CALSI_Maker00012302, CALSI_Maker00012815, CALSI_Maker00012882, CALSI_Maker00013019, CALSI_Maker00013032, CALSI_Maker00013047, CALSI_Maker00013084, CALSI_Maker00013110, CALSI_Maker00013377, CALSI_Maker00014049, CALSI_Maker00014393, CALSI_Maker00014817, CALSI_Maker00014819, CALSI_Maker00014864, CALSI_Maker00014899,
CALSI_Maker00015542, CALSI_Maker00015689, CALSI_Maker00016622, CALSI_Maker00017156, CALSI_Maker00017158, CALSI_Maker00017190, CALSI_Maker00017193, CALSI_Maker00017830, CALSI_Maker00017981, CALSI_Maker00018396, CALSI_Maker00019133, CALSI_Maker00019601, CALSI_Maker00020440, CALSI_Maker00020515, CALSI_Maker00020816, CALSI_Maker00020822, CALSI_Maker00021040, CALSI_Maker00021736, CALSI_Maker00021980, CALSI_Maker00022012, CALSI_Maker00022442, CALSI_Maker00023290, CALSI_Maker00023371, CALSI_Maker00023374, CALSI_Maker00023707,
CALSI_Maker00024028, CALSI_Maker00024038, CALSI_Maker00024294, CALSI_Maker00024671, CALSI_Maker00024866, CALSI_Maker00024995, CALSI_Maker00025164, CALSI_Maker00025294, CALSI_Maker00025498, CALSI_Maker00026124, CALSI_Maker00026681, CALSI_Maker00026959, CALSI_Maker00027725, CALSI_Maker00028040, CALSI_Maker00028159, CALSI_Maker00029115, CALSI_Maker00029216, CALSI_Maker00030087, CALSI_Maker00030202, CALSI_Maker00030324, CALSI_Maker00032483, CALSI_Maker00032655, CALSI_Maker00032785, CALSI_Maker00032828, CALSI_Maker00033028,
CALSI_Maker00033115, CALSI_Maker00033281, CALSI_Maker00033575, CALSI_Maker00033696, CALSI_Maker00034770, CALSI_Maker00034803, CALSI_Maker00035064, CALSI_Maker00035916, CALSI_Maker00036104, CALSI_Maker00036118, CALSI_Maker00036143, CALSI_Maker00037103, CALSI_Maker00037224, CALSI_Maker00037334, CALSI_Maker00038232, CALSI_Maker00038399, CALSI_Maker00038451, CALSI_Maker00039131, CALSI_Maker00039354, CALSI_Maker00039669, CALSI_Maker00039700, CALSI_Maker00039883, CALSI_Maker00039910, CALSI_Maker00040619, CALSI_Maker00040709,
CALSI_Maker00040854, CALSI_Maker00041036, CALSI_Maker00041338, CALSI_Maker00041384, CALSI_Maker00041724, CALSI_Maker00041824, CALSI_Maker00041951, CALSI_Maker00042242, CALSI_Maker00042780, CALSI_Maker00043138, CALSI_Maker00043280, CALSI_Maker00043340, CALSI_Maker00043381, CALSI_Maker00043384, CALSI_Maker00043936, CALSI_Maker00044487, CALSI_Maker00044603, CALSI_Maker00045006, CALSI_Maker00045254, CALSI_Maker00045641, CALSI_Maker00045781, CALSI_Maker00046054, CALSI_Maker00046367, CALSI_Maker00046386, CALSI_Maker00046692,
CALSI_Maker00048290, CALSI_Maker00048302, CALSI_Maker00048394, CALSI_Maker00048776, CALSI_Maker00049137, CALSI_Maker00049266, CALSI_Maker00049307, CALSI_Maker00049528, CALSI_Maker00050647, CALSI_Maker00051203

MapMan bin: RNA biosynthesis > transcriptional regulation > MYB  transcription factor superfamily > transcription factor (MYB)
Identifier: 15.5.2.1
Parent bin: RNA biosynthesis > transcriptional regulation > MYB  transcription factor superfamily
